Folate transport and metabolism - Aquisphaera giovannonii
KEGG pathway agv04981
Organism: Aquisphaera giovannonii (Prokaryotes > Bacteria > Planctomycetota > Aquisphaera)
Derived from the reference map by orthology, which does not show that the pathway is active here.
Class: Organismal Systems > Digestive system

## Genes
  dfrA (OJF2_18330): Dihydrofolate reductase [K00287; EC 1.5.1.3]
  metH (OJF2_53970): Methionine synthase [K00548; EC 2.1.1.13]
  yitJ (OJF2_62810): Bifunctional homocysteine S-methyltransferase/5,10-methylenetetrahydrofolate reductase [K00548; EC 2.1.1.13]
  thyA (OJF2_18340): Thymidylate synthase [K00560; EC 2.1.1.45]
  glyA (OJF2_29430): Serine hydroxymethyltransferase [K00600; EC 2.1.2.1]
  OJF2_26180: 5-formyltetrahydrofolate cyclo-ligase family protein [K01934; EC 6.3.3.2]
